Organism: Solimonas terrae. Proteins placed by automatic annotation (unreviewed entries).

Sub-pathway: 1-deoxy-D-xylulose 5-phosphate from D-glyceraldehyde 3-phosphate and pyruvate
Step 1 of 1: 1-deoxy-D-xylulose-5-phosphate synthase (EC 2.2.1.7). Genes: dxs (G7Y85_02355, A0A6M2BNG6)
  D-glyceraldehyde 3-phosphate + pyruvate + H(+) = 1-deoxy-D-xylulose 5-phosphate + CO2 [RHEA:12605]

Pathway: 1-deoxy-D-xylulose 5-phosphate biosynthesis (metabolic intermediate biosynthesis) in Solimonas terrae.
